One subsystem of AGORA2 Frisingicoccus caecimuris DSM 28559, a genome-scale metabolic model of Frisingicoccus caecimuris DSM 28559, version 2.01: 15 reactions and 12 genes.

1. L-aspartate oxidase, EC 1.4.3.16
   L-aspartate + Water + O2 => Hydrogen peroxide + Ammonium + Oxaloacetate  (cytosol)
   Genes: Frisingicoccus_caecimuris_DSM_28559__.RAST.CDS.1623
   MetaNetX MNXR81763

2. L-aspartate oxidase, EC 1.4.3.16
   L-aspartate + Fumarate => proton + Iminoaspartate + Succinate  (cytosol)

3. quinolinate synthase, EC 4.1.99.-
   Dihydroxyacetone phosphate + Iminoaspartate => 2 Water + hydrogenphosphate + quinolinate(2-)  (cytosol)
   Genes: Frisingicoccus_caecimuris_DSM_28559__.RAST.CDS.1624
   MetaNetX MNXR84092

4. Nicotinate-Nucleotide Diphosphorylase (Carboxylating), EC 2.4.2.19
   2 proton + 5-Phospho-alpha-D-ribose 1-diphosphate + quinolinate(2-) => Carbon dioxide + Nicotinate D-ribonucleotide + Diphosphate  (cytosol)
   Genes: Frisingicoccus_caecimuris_DSM_28559__.RAST.CDS.1622
   Rhea 12736; KEGG R03348; MetaNetX MNXR101980

5. Nicotinate-Nucleotide Adenylyltransferase, EC 2.7.7.1, 2.7.7.18
   ATP + proton + Nicotinate D-ribonucleotide => Deamino-NAD+ + Diphosphate  (cytosol)
   Genes: Frisingicoccus_caecimuris_DSM_28559__.RAST.CDS.38
   Rhea 22863; KEGG R03005; MetaNetX MNXR101978

6. NAD synthase (nh3), EC 6.3.1.5, 6.3.5.1
   ATP + Deamino-NAD+ + Ammonium => AMP + proton + Nicotinamide adenine dinucleotide + Diphosphate  (cytosol)
   Genes: Frisingicoccus_caecimuris_DSM_28559__.RAST.CDS.456
   Rhea 21191; KEGG R00189; MetaNetX MNXR101897

7. NAD Synthase (Glutamine-Hydrolysing), EC 6.3.5.1
   ATP + Deamino-NAD+ + L-glutamine + Water => AMP + L-glutamate + proton + Nicotinamide adenine dinucleotide + Diphosphate  (cytosol)
   Genes: Frisingicoccus_caecimuris_DSM_28559__.RAST.CDS.456
   Rhea 24387; KEGG R00257; MetaNetX MNXR97678

8. Nicotinate-nucleotide dimethylbenzimidazole phosphoribosyltransferase, EC 2.4.2.21
   5,6-Dimethylbenzimidazole + Nicotinate D-ribonucleotide => N1-(5-Phospho-alpha-D-ribosyl)-5,6-dimethylbenzimidazole + proton + Nicotinate  (cytosol)
   Genes: Frisingicoccus_caecimuris_DSM_28559__.RAST.CDS.2017
   MetaNetX MNXR3837

9. NAPRTase, EC 2.4.2.11
   proton + Nicotinate + 5-Phospho-alpha-D-ribose 1-diphosphate => Nicotinate D-ribonucleotide + Diphosphate  (cytosol)
   Genes: Frisingicoccus_caecimuris_DSM_28559__.RAST.CDS.1209
   MetaNetX MNXR101910

10. nucleotide phosphatase, EC 2.4.2.1
   proton + Nicotinate + alpha-D-Ribose 1-phosphate <=> Nicotinate D-ribonucleoside + hydrogenphosphate  (cytosol)
   Genes: Frisingicoccus_caecimuris_DSM_28559__.RAST.CDS.723 or Frisingicoccus_caecimuris_DSM_28559__.RAST.CDS.1575
   MetaNetX MNXR3856

11. L-aspartate oxidase, EC 1.4.3.16
   L-aspartate + O2 => Hydrogen peroxide + proton + Iminoaspartate  (cytosol)
   Genes: Frisingicoccus_caecimuris_DSM_28559__.RAST.CDS.1623
   MetaNetX MNXR81767

12. NAD Kinase, EC 2.7.1.23
   ATP + Nicotinamide adenine dinucleotide => ADP + proton + Nicotinamide adenine dinucleotide phosphate  (cytosol)
   Genes: Frisingicoccus_caecimuris_DSM_28559__.RAST.CDS.373
   Rhea 18632; KEGG R00104; MetaNetX MNXR101882

13. NAD kinase (dTTP), EC 2.7.1.23
   dTTP + Nicotinamide adenine dinucleotide => dTDP + proton + Nicotinamide adenine dinucleotide phosphate  (cytosol)
   Genes: Frisingicoccus_caecimuris_DSM_28559__.RAST.CDS.373
   MetaNetX MNXR94325

14. Purine-Nucleoside Phosphorylase, EC 2.4.2.-, 2.4.2.1
   hydrogenphosphate + N-Ribosylnicotinamide <=> proton + Nicotinamide + alpha-D-Ribose 1-phosphate  (cytosol)
   Genes: Frisingicoccus_caecimuris_DSM_28559__.RAST.CDS.723 or Frisingicoccus_caecimuris_DSM_28559__.RAST.CDS.1575
   KEGG R02294; MetaNetX MNXR103048

15. nicotinamidase, EC 3.5.1.19
   Water + Nicotinamide => Nicotinate + Ammonium  (cytosol)
   Genes: Frisingicoccus_caecimuris_DSM_28559__.RAST.CDS.298 or Frisingicoccus_caecimuris_DSM_28559__.RAST.CDS.2035
   MetaNetX MNXR83458

Genes: Frisingicoccus_caecimuris_DSM_28559__.RAST.CDS.1623, Frisingicoccus_caecimuris_DSM_28559__.RAST.CDS.373, Frisingicoccus_caecimuris_DSM_28559__.RAST.CDS.456, Frisingicoccus_caecimuris_DSM_28559__.RAST.CDS.1209, Frisingicoccus_caecimuris_DSM_28559__.RAST.CDS.298, Frisingicoccus_caecimuris_DSM_28559__.RAST.CDS.2035, Frisingicoccus_caecimuris_DSM_28559__.RAST.CDS.38, Frisingicoccus_caecimuris_DSM_28559__.RAST.CDS.2017, Frisingicoccus_caecimuris_DSM_28559__.RAST.CDS.1622, Frisingicoccus_caecimuris_DSM_28559__.RAST.CDS.723, Frisingicoccus_caecimuris_DSM_28559__.RAST.CDS.1575, Frisingicoccus_caecimuris_DSM_28559__.RAST.CDS.1624

Subsystem: NAD metabolism